Cytoskeleton organisation > microtubular network > microtubule dynamics > microtubule-stabilizing factor (WDL)
Panicum hallii, MapMan bin assignment (PLAZA 5.0)

Identifier: 20.1.5.2
Parent bin: Cytoskeleton organisation > microtubular network > microtubule dynamics

Genes assigned to this bin (6):
- Pahal.2G054600
- Pahal.8G212200
- Pahal.8G220900
- Pahal.4G088300
- Pahal.1G077000
- Pahal.9G049500
